One subsystem of EMBL GEMs Paraburkholderia kururiensis subsp thiooxydans NBRC 107107, a genome-scale metabolic model of Paraburkholderia kururiensis subsp thiooxydans NBRC 107107: 43 reactions and 36 genes.
The model file names no subsystems; reactions are grouped by the subsystem or pathway that their identifiers have in BiGG, VMH, KEGG or MetaCyc, so a group may be only a fragment of its pathway.

1. Arsenate reductase, EC 1.20.4.1
   Arsenate + 2 Reduced glutathione → Arsenite + Oxidized glutathione + H2O  (cytosol)
   Genes: WP_042300670.1

2. Chloride transport out via proton antiport (2:1) (periplasm)
   H+ [cytosol] + 2 Chloride [periplasm] → 2 Chloride [cytosol] + H+ [periplasm]
   Genes: WP_042298742.1 or WP_042300034.1

3. Cobalt (Co+2) ABC transporter (periplasm)
   ATP [cytosol] + Co2+ [cytosol] + H2O [cytosol] → ADP [cytosol] + H+ [cytosol] + Phosphate [cytosol] + Co2+ [periplasm]
   Genes: WP_042299681.1

4. Cobalt (Co+2) transport out via proton antiport (periplasm)
   Co2+ [cytosol] + H+ [periplasm] → H+ [cytosol] + Co2+ [periplasm]
   Genes: WP_081884977.1

5. Copper (Cu+2) ABC transporter (periplasm), EC 3.6.3.4
   ATP [cytosol] + Cu2+ [cytosol] + H2O [cytosol] → ADP [cytosol] + H+ [cytosol] + Phosphate [cytosol] + Cu2+ [periplasm]
   Genes: WP_042299681.1 or WP_042300599.1

6. FMNH2-dependent monooxygenase, EC 1.14.14.5
   Reduced FMN + Isethionic acid + O2 → FMN + Glycolaldehyde + H+ + H2O + Sulfite  (cytosol)
   Genes: WP_042299095.1

7. FMNH2-dependent monooxygenase (methanesulfonate), EC 1.14.14.5
   Reduced FMN + Methanesulfonate + O2 → Formaldehyde + FMN + H+ + H2O + Sulfite  (cytosol)
   Genes: WP_042299095.1

8. FMNH2-dependent monooxygenase (ethanesulfonate)
   Ethanesulfonate + Reduced FMN + O2 → Acetaldehyde + FMN + H+ + H2O + Sulfite  (cytosol)
   Genes: WP_042299095.1

9. FMNH2-dependent monooxygenase (butanesulfonate), EC 1.14.14.5
   Butanesulfonate + Reduced FMN + O2 → Butanal + FMN + H+ + H2O + Sulfite  (cytosol)
   Genes: WP_042299095.1

10. FMNH2-dependent monooxygenase (sulfoacetate)
   Reduced FMN + O2 + Sulfoacetate → FMN + Glyoxylate + H+ + H2O + Sulfite  (cytosol)
   Genes: WP_042299095.1

11. Iron (II) transport via ABC system (periplasm)
   ATP [cytosol] + H2O [cytosol] + Fe2+ [periplasm] → ADP [cytosol] + Fe2+ [cytosol] + H+ [cytosol] + Phosphate [cytosol]
   Genes: WP_042299551.1

12. Iron (II) transport in via proton symport (periplasm)
   Fe2+ [periplasm] + H+ [periplasm] → Fe2+ [cytosol] + H+ [cytosol]
   Genes: WP_081885122.1

13. Iron transport from ferric-dicitrate via ABC system (periplasm)
   ATP [cytosol] + H2O [cytosol] + Fe(III)dicitrate [periplasm] → ADP [cytosol] + 2 Citrate [cytosol] + Fe3+ [cytosol] + H+ [cytosol] + Phosphate [cytosol]
   Genes: WP_042302284.1 and WP_042302732.1 and WP_052382363.1

14. Fe-enterobactin transport via ABC system (periplasm), EC 3.6.3.34
   ATP [cytosol] + H2O [cytosol] + Fe-enterobactin [periplasm] → ADP [cytosol] + Fe-enterobactin [cytosol] + H+ [cytosol] + Phosphate [cytosol]

15. Fe-enterobactin reduction (Fe(III)-unloading)
   FADH2 + 2 Fe-enterobactin → 2 Enterochelin + FAD + 2 Fe2+ + 2 H+  (cytosol)

16. Enterochelin transport (secretion periplasm)
   Enterochelin [periplasm] + H+ [periplasm] → H+ [cytosol] + Enterochelin [extracellular space]
   Genes: WP_042299810.1 or WP_042299820.1

17. Magnesium (Mg+2) ABC transporter (ubtake, periplasm), EC 3.6.3.2
   ATP [cytosol] + H2O [cytosol] + Magnesium [periplasm] → ADP [cytosol] + H+ [cytosol] + Magnesium [cytosol] + Phosphate [cytosol]
   Genes: WP_042302132.1 or WP_081885139.1

18. Manganese (Mn+2) transport out via proton antiport (periplasm)
   Mn2+ [cytosol] + H+ [periplasm] → H+ [cytosol] + Mn2+ [periplasm]
   Genes: WP_081884977.1

19. Molybdate transport via ABC system (periplasm), EC 3.6.3.29
   ATP [cytosol] + H2O [cytosol] + Molybdate [periplasm] → ADP [cytosol] + H+ [cytosol] + Molybdate [cytosol] + Phosphate [cytosol]
   Genes: WP_042298914.1 and WP_042298915.1 and WP_042298916.1 and WP_042299075.1

20. Nitrious oxide transport (diffusion)
   Nitrous oxide [periplasm] ⇌ Nitrous oxide [cytosol]
   Genes: none (spontaneous)

21. Sodium transport out via proton antiport (cytoplasm to periplasm)
   Sodium [cytosol] + H+ [periplasm] → H+ [cytosol] + Sodium [periplasm]
   Genes: WP_042299996.1 or WP_042300036.1

22. Ammonia reversible transport (periplasm)
   Ammonium [periplasm] ⇌ Ammonium [cytosol]
   Genes: WP_042299380.1 or WP_081884889.1 (can also be spontaneous)

23. Nitrate transport in via nitrite antiport (periplasm)
   Nitrite [cytosol] + Nitrate [periplasm] → Nitrate [cytosol] + Nitrite [periplasm]
   Genes: WP_042301661.1

24. NO transport (diffusion)
   Nitric oxide [periplasm] ⇌ Nitric oxide [cytosol]
   Genes: none (spontaneous)

25. Phosphate reversible transport via symport (periplasm)
   H+ [periplasm] + Phosphate [periplasm] ⇌ H+ [cytosol] + Phosphate [cytosol]
   Genes: WP_042298906.1 or WP_042301338.1

26. Phosphate transport via ABC system (uptake, periplasm), EC 3.6.3.27
   ATP [cytosol] + H2O [cytosol] + Phosphate [periplasm] → ADP [cytosol] + H+ [cytosol] + 2 Phosphate [cytosol]
   Genes: pstB and WP_042299818.1 and WP_042299819.1 and WP_042299820.1

27. Salmochelin S4 Fe III transport via ABC system periplasm
   ATP [cytosol] + H2O [cytosol] + Salmochelin-S4-Fe-III [periplasm] → ADP [cytosol] + H+ [cytosol] + Phosphate [cytosol] + Salmochelin-S4-Fe-III [cytosol]

28. Salmochelin S4 Fe III reduction Fe III unloading
   FADH2 + 2 Salmochelin-S4-Fe-III → FAD + 2 Fe2+ + 2 H+ + 2 Salmochelin-S4  (cytosol)

29. Salmochelin S4 transport secretion periplasm
   H+ [periplasm] + Salmochelin-S4 [periplasm] → H+ [cytosol] + Salmochelin-S4 [extracellular space]

30. Sulfate transport via ABC system (periplasm), EC 3.6.3.25
   ATP [cytosol] + H2O [cytosol] + Sulfate [periplasm] → ADP [cytosol] + H+ [cytosol] + Phosphate [cytosol] + Sulfate [cytosol]
   Genes: WP_042298914.1 and WP_042298915.1 and WP_042298916.1 and WP_042299075.1

31. Thiosulfate transport via ABC system (periplasm), EC 3.6.3.25
   ATP [cytosol] + H2O [cytosol] + Thiosulfate [periplasm] → ADP [cytosol] + H+ [cytosol] + Phosphate [cytosol] + Thiosulfate [cytosol]
   Genes: WP_042298914.1 and WP_042298915.1 and WP_042298916.1 and WP_042299075.1

32. Cadmium (Cd+2) ABC transporter (periplasm), EC 3.6.3.46
   ATP [cytosol] + Cadmium [cytosol] + H2O [cytosol] → ADP [cytosol] + H+ [cytosol] + Phosphate [cytosol] + Cadmium [periplasm]
   Genes: WP_042299681.1

33. Cadmium (+2) transport in via permease (no H+)
   Cadmium [periplasm] → Cadmium [cytosol]

34. Cadmium (Cd+2) transport out via proton antiport (periplasm)
   Cadmium [cytosol] + H+ [periplasm] → H+ [cytosol] + Cadmium [periplasm]
   Genes: WP_081884977.1

35. Potassium ABC transporter (periplasm), EC 3.6.3.12
   ATP [cytosol] + H2O [cytosol] + Potassium [periplasm] → ADP [cytosol] + H+ [cytosol] + Potassium [cytosol] + Phosphate [cytosol]
   Genes: WP_042301894.1 and WP_042301895.1 and WP_042301965.1

36. Potassium transport out via proton antiport (periplasm)
   Potassium [cytosol] + H+ [periplasm] → H+ [cytosol] + Potassium [periplasm]
   Genes: WP_042299438.1 or WP_042299953.1 or WP_042299996.1

37. Potassium transport in via proton symport (periplasm)
   H+ [periplasm] + Potassium [periplasm] → H+ [cytosol] + Potassium [cytosol]
   Genes: WP_042301026.1

38. Nickle (Ni+2) ABC transporter (periplasm), EC 3.6.3.24
   ATP [cytosol] + H2O [cytosol] + Nickel [cytosol] → ADP [cytosol] + H+ [cytosol] + Phosphate [cytosol] + Nickel [periplasm]
   Genes: WP_042299681.1

39. Nickel transport via ABC system (uptake, periplasm), EC 3.6.3.24
   ATP [cytosol] + H2O [cytosol] + Nickel [periplasm] → ADP [cytosol] + H+ [cytosol] + Nickel [cytosol] + Phosphate [cytosol]
   Genes: WP_081885139.1

40. Nickle (Ni+2) transport out via proton antiport (periplasm)
   Nickel [cytosol] + H+ [periplasm] → H+ [cytosol] + Nickel [periplasm]
   Genes: WP_081884977.1

41. Zinc (Zn+2) ABC transporter, efflux (periplasm), EC 3.6.3.5
   ATP [cytosol] + H2O [cytosol] + Zinc [cytosol] → ADP [cytosol] + H+ [cytosol] + Phosphate [cytosol] + Zinc [periplasm]
   Genes: WP_042299681.1

42. Zinc transport in via permease (no H+)
   Zinc [periplasm] → Zinc [cytosol]

43. Zinc (Zn+2) transport out via proton antiport (periplasm)
   Zinc [cytosol] + H+ [periplasm] → H+ [cytosol] + Zinc [periplasm]
   Genes: WP_081884977.1

Subsystem: Inorganic Ion Transport and Metabolism